Organism: Paenilisteria weihenstephanensis. Proteins placed by automatic annotation (unreviewed entries).

Other members. Genes: lspA (UE46_07295, A0A1S7FYK6)

Pathway: lipoprotein biosynthesis (signal peptide cleavage) (protein modification) in Paenilisteria weihenstephanensis.
